Coenzyme metabolism > tetrahydrofolate metabolism > gamma-glutamyl hydrolase (GGH)
Oryza sativa ssp. japonica, MapMan bin assignment (PLAZA 5.0)

Identifier: 7.5.8
Parent bin: Coenzyme metabolism > tetrahydrofolate metabolism

Genes assigned to this bin (1):
- LOC4339329 (gamma-glutamyl hydrolase 2)
